Mismatch repair - Pauljensenia hongkongensis
KEGG pathway phon03430
Organism: Pauljensenia hongkongensis (Prokaryotes > Bacteria > Actinomycetota > Pauljensenia)
Derived from the reference map by orthology, which does not show that the pathway is active here.
Only part of this genome's gene assignments is listed here.
Class: Genetic Information Processing > Replication and repair

## Genes
BH719_04200: DNA polymerase III subunit epsilon [K02342; EC 2.7.7.7]
